Spliceosome - Apis mellifera (honey bee)
KEGG pathway ame03040
Organism: Apis mellifera (honey bee) (Eukaryotes > Animals > Insects > Hymenoptera)
Genes are placed on KEGG's reference pathway by orthology. The organism may not use every step.
Class: Genetic Information Processing > Transcription

## Genes
* 113219143: U1 spliceosomal RNA [K14276]
* 113219420: U1 spliceosomal RNA [K14276]
* 113219330: U1 spliceosomal RNA [K14276]
* 113219290: U4 spliceosomal RNA [K14278]
* 113219333: U5 spliceosomal RNA [K14279]
* 113218702: U5 spliceosomal RNA [K14279]
* 113218703: U6 spliceosomal RNA [K14280]
* Prp5 (727008): probable ATP-dependent RNA helicase DDX46 [K12811; EC 5.6.2.7]
* Hel25E (552515): ATP-dependent RNA helicase WM6 [K12812; EC 5.6.2.7]
* l(2)37Cb (726598): pre-mRNA-splicing factor ATP-dependent RNA helicase DHX16 [K12813; EC 5.6.2.6]
* l(1)G0007 (726778): pre-mRNA-splicing factor ATP-dependent RNA helicase PRP16 [K12815; EC 5.6.2.6]
* 413523: pre-mRNA-processing factor 17 [K12816]
* Prp18 (725905): pre-mRNA-splicing factor 18 [K12817]
* pea (550940): ATP-dependent RNA helicase DHX8 [K12818; EC 5.6.2.6]
* Slu7 (551551): pre-mRNA-splicing factor Slu7 isoform X2 [K12819]
* SmB (409356): small ribonucleoprotein particle protein [K11086]
* SmD1 (552559): probable small nuclear ribonucleoprotein Sm D1 [K11087]
* SmD2 (414039): probable small nuclear ribonucleoprotein Sm D2 [K11096]
* 113219413: probable small nuclear ribonucleoprotein Sm D2 [K11096]
* SmD3 (724533): small nuclear ribonucleoprotein Sm D3 [K11088]
* SmF (725880): small nuclear ribonucleoprotein F [K11098]
* SNRPG (552827): probable small nuclear ribonucleoprotein G [K11099]
* snRNP-U1-70K (551391): U1 small nuclear ribonucleoprotein 70 kDa isoform X1 [K11093]
* snRNP-U1-C (725416): U1 small nuclear ribonucleoprotein [K11095]
